UMP biosynthesis via de novo pathway in Sphingopyxis alaskensis RB2256

Class: Pyrimidine metabolism. Proteins placed by automatic annotation (unreviewed entries).

Sub-pathway: (S)-dihydroorotate from bicarbonate
Step 1 of 3: carbamoyl-phosphate synthase (glutamine-hydrolyzing) (EC 6.3.5.5); glutaminase (EC 3.5.1.2). Genes: carA (Sala_0983, Q1GUH2)
  hydrogencarbonate + L-glutamine + 2 ATP + H2O = carbamoyl phosphate + L-glutamate + 2 ADP + phosphate + 2 H(+) [RHEA:18633]
  L-glutamine + H2O = L-glutamate + NH4(+) [RHEA:15889]
Step 1 of 3: carbamoyl-phosphate synthase (glutamine-hydrolyzing) (EC 6.3.5.5); carbamoyl-phosphate synthase (ammonia) (EC 6.3.4.16). Genes: carB (Sala_0985, Q1GUH0)
  hydrogencarbonate + L-glutamine + 2 ATP + H2O = carbamoyl phosphate + L-glutamate + 2 ADP + phosphate + 2 H(+) [RHEA:18633]
  hydrogencarbonate + NH4(+) + 2 ATP = carbamoyl phosphate + 2 ADP + phosphate + 2 H(+) [RHEA:18029]
